Protein lipoylation via exogenous pathway in Promineifilum breve (SeqCode)

Class: Protein modification. Proteins placed by automatic annotation (unreviewed entries).

Sub-pathway: protein N(6)-(lipoyl)lysine from lipoate
Step 1 of 2: lipoate--protein ligase (EC 6.3.1.20). Genes: lplJ (CFX0092_A0893, A0A160SZ08), lplJ (CFX0092_A1580, A0A160T3A5)
  L-lysyl-[lipoyl-carrier protein] + (R)-lipoate + ATP = N(6)-[(R)-lipoyl]-L-lysyl-[lipoyl-carrier protein] + AMP + diphosphate + H(+) [RHEA:49288]
